# Protein modification > targeting peptide maturation > endomembrane system > gamma secretase complex > component APH1

Organism: Vaccinium macrocarpon
Source: MapMan bin assignment (PLAZA 5.0)

Genes assigned to this bin (2):
- vmacro22675
- vmacro00700

Identifier: 18.11.1.5.4
Parent bin: Protein modification > targeting peptide maturation > endomembrane system > gamma secretase complex
